LPS core biosynthesis in Candidatus Pseudothioglobus singularis PS1

Class: Bacterial outer membrane biogenesis. Proteins placed by automatic annotation (unreviewed entries).

Member: lipid IVA 3-deoxy-D-manno-octulosonic acid transferase (EC 2.4.99.12). Genes: W908_03040 (A0A0M4LCW6)
  lipid IVA (E. coli) + CMP-3-deoxy-beta-D-manno-octulosonate = alpha-Kdo-(2->6)-lipid IVA (E. coli) + CMP + H(+) [RHEA:28066]
